Organism: Dialister invisus DSM 15470. Proteins placed by automatic annotation (unreviewed entries).

Sub-pathway: AMP from ADP
Step 1 of 1: adenylate kinase (EC 2.7.4.3). Genes: adk (GCWU000321_00927, C9LN13)
  AMP + ATP = 2 ADP [RHEA:12973]

Pathway: AMP biosynthesis via salvage pathway (purine metabolism) in Dialister invisus DSM 15470.
